KBase model GCF_000192845.1: Glycerophospholipid metabolism
Organism: Sphingobacterium sp. 21
55 reactions and 15 genes.
The model file names no subsystems; reactions are grouped by the subsystem or pathway that their identifiers have in BiGG, VMH, KEGG or MetaCyc, so a group may be only a fragment of its pathway.

1. diacylglycerol kinase (n-C14:1) (rxn08296_c0), EC 2.7.1.107
   ATP + 1,2-Diacyl-sn-glycerol ditetradec-7-enoyl <-> ADP + 1,2-ditetradec-7-enoyl-sn-glycerol 3-phosphate  (cytosol)
   Genes: SPH21_RS00200

2. CDP-diacylglycerol synthetase (n-C14:1) (rxn08308_c0), EC 2.7.7.41
   CTP + 1,2-ditetradec-7-enoyl-sn-glycerol 3-phosphate <-> PPi + H+ + CDP-1,2-ditetradec-7-enoylglycerol  (cytosol)
   Genes: SPH21_RS06425

3. Phosphatidylglycerol synthase (n-C14:1) (rxn09110_c0), EC 2.7.8.5
   Glycerol-3-phosphate + CDP-1,2-ditetradec-7-enoylglycerol <-> CMP + Phosphatidylglycerophosphate ditetradec-7-enoyl  (cytosol)
   Genes: SPH21_RS01865

4. Phosphatidylserine syntase (n-C14:1) (rxn09207_c0), EC 2.7.8.8
   L-Serine + CDP-1,2-ditetradec-7-enoylglycerol -> CMP + 2 H+ + phosphatidylserine ditetradec-7-enoyl  (cytosol)
   Genes: SPH21_RS19950

5. Phosphatidylserine decarboxylase (n-C14:1) (rxn09199_c0), EC 4.1.1.65
   2 H+ + phosphatidylserine ditetradec-7-enoyl <-> CO2 + phosphatidylethanolamine ditetradec-7-enoyl  (cytosol)
   Genes: SPH21_RS06735

6. Glycerophosphodiester phosphodiesterase (Glycerophosphoglycerol) (rxn08669_c0), EC 3.1.4.46
   H2O + Glycerophosphoglycerol -> H+ + Glycerol-3-phosphate + Glycerol  (cytosol)
   Genes: SPH21_RS08455 and SPH21_RS14435 and SPH21_RS02155 and SPH21_RS09835

7. sn-Glycerol-3-phosphate:NADP+ 2-oxidoreductase (rxn00612_c0), EC 1.1.1.94
   NADP + Glycerol-3-phosphate <-> NADPH + H+ + Glycerone-phosphate  (cytosol)
   Genes: SPH21_RS19265 and SPH21_RS12900

8. sn-Glycerol-3-phosphate:NAD+ 2-oxidoreductase (rxn00611_c0), EC 1.1.1.8, 1.1.1.94
   NAD + Glycerol-3-phosphate <-> NADH + H+ + Glycerone-phosphate  (cytosol)
   Genes: SPH21_RS19265 and SPH21_RS12900

9. glycerol-3-phosphate acyltransferase (C18:0) (rxn08551_c0), EC 2.3.1.15
   H+ + Glycerol-3-phosphate + Octadecanoyl-ACP -> ACP + 1-octadecanoyl-sn-glycerol 3-phosphate  (cytosol)
   Genes: SPH21_RS00050 and SPH21_RS14885

10. 1-octadecanoyl-sn-glycerol 3-phosphate O-acyltransferase (n-C18:0) (rxn08088_c0), EC 2.3.1.51
   2 H+ + Octadecanoyl-ACP + 1-octadecanoyl-sn-glycerol 3-phosphate -> ACP + 1,2-dioctadecanoyl-sn-glycerol 3-phosphate  (cytosol)
   Genes: SPH21_RS17500 and SPH21_RS07800

11. CDP-diacylglycerol synthetase (n-C18:0) (rxn08311_c0), EC 2.7.7.41
   CTP + 1,2-dioctadecanoyl-sn-glycerol 3-phosphate <-> PPi + H+ + CDP-1,2-dioctadecanoylglycerol  (cytosol)
   Genes: SPH21_RS06425

12. Phosphatidylserine syntase (n-C18:0) (rxn09210_c0), EC 2.7.8.8
   L-Serine + CDP-1,2-dioctadecanoylglycerol -> CMP + 2 H+ + phosphatidylserine dioctadecanoyl  (cytosol)
   Genes: SPH21_RS19950

13. Phosphatidylserine decarboxylase (n-C18:0) (rxn09202_c0), EC 4.1.1.65
   2 H+ + phosphatidylserine dioctadecanoyl <-> CO2 + phosphatidylethanolamine dioctadecanoyl  (cytosol)
   Genes: SPH21_RS06735

14. Phosphatidylglycerol synthase (n-C18:0) (rxn09113_c0), EC 2.7.8.5
   Glycerol-3-phosphate + CDP-1,2-dioctadecanoylglycerol <-> CMP + Phosphatidylglycerophosphate dioctadecanoyl  (cytosol)
   Genes: SPH21_RS01865

15. phosphatidylglycerol phosphate phosphatase (n-C18:0) (rxn09106_c0), EC 3.1.3.27
   H2O + Phosphatidylglycerophosphate dioctadecanoyl -> Phosphate + H+ + Phosphatidylglycerol dioctadecanoyl  (cytosol)

16. diacylglycerol kinase (n-C18:0) (rxn08299_c0), EC 2.7.1.107
   ATP + 1,2-Diacyl-sn-glycerol dioctadecanoyl <-> ADP + 1,2-dioctadecanoyl-sn-glycerol 3-phosphate  (cytosol)
   Genes: SPH21_RS00200

17. Phosphatidylglycerol synthase (n-C16:0) (rxn09111_c0), EC 2.7.8.5
   Glycerol-3-phosphate + CDP-1,2-dihexadecanoylglycerol <-> CMP + Phosphatidylglycerophosphate dihexadecanoyl  (cytosol)
   Genes: SPH21_RS01865

18. Phosphatidylglycerol synthase (n-C18:1) (rxn09114_c0), EC 2.7.8.5
   Glycerol-3-phosphate + CDP-1,2-dioctadec-11-enoylglycerol <-> CMP + Phosphatidylglycerophosphate dioctadec-11-enoyl  (cytosol)
   Genes: SPH21_RS01865

19. glycerol-3-phosphate acyltransferase (C12:0) (rxn08546_c0), EC 2.3.1.15
   Glycerol-3-phosphate + Dodecanoyl-ACP -> ACP + 1-dodecanoyl-sn-glycerol 3-phosphate  (cytosol)
   Genes: SPH21_RS00050 and SPH21_RS14885

20. 1-tetradecanoyl-sn-glycerol 3-phosphate O-acyltransferase (n-C12:0) (rxn08083_c0), EC 2.3.1.51
   H+ + Dodecanoyl-ACP + 1-dodecanoyl-sn-glycerol 3-phosphate -> ACP + 1,2-didodecanoyl-sn-glycerol 3-phosphate  (cytosol)
   Genes: SPH21_RS17500 and SPH21_RS07800

21. CDP-diacylglycerol synthetase (n-C12:0) (rxn08306_c0), EC 2.7.7.41
   CTP + 1,2-didodecanoyl-sn-glycerol 3-phosphate <-> PPi + H+ + CDP-1,2-didodecanoylglycerol  (cytosol)
   Genes: SPH21_RS06425

22. Phosphatidylserine syntase (n-C12:0) (rxn09205_c0), EC 2.7.8.8
   L-Serine + CDP-1,2-didodecanoylglycerol -> CMP + 2 H+ + phosphatidylserine didodecanoyl  (cytosol)
   Genes: SPH21_RS19950

23. Phosphatidylserine decarboxylase (n-C12:0) (rxn09197_c0), EC 4.1.1.65
   2 H+ + phosphatidylserine didodecanoyl <-> CO2 + phosphatidylethanolamine didodecanoyl  (cytosol)
   Genes: SPH21_RS06735

24. Phosphatidylglycerol synthase (n-C12:0) (rxn09108_c0), EC 2.7.8.5
   Glycerol-3-phosphate + CDP-1,2-didodecanoylglycerol <-> CMP + Phosphatidylglycerophosphate didodecanoyl  (cytosol)
   Genes: SPH21_RS01865

25. diacylglycerol kinase (n-C12:0) (rxn08294_c0), EC 2.7.1.107
   ATP + 1,2-Diacyl-sn-glycerol didodecanoyl <-> ADP + 1,2-didodecanoyl-sn-glycerol 3-phosphate  (cytosol)
   Genes: SPH21_RS00200

26. glycerol-3-phosphate acyltransferase (C14:0) (rxn08547_c0), EC 2.3.1.15
   Glycerol-3-phosphate + Myristoyl-ACP -> ACP + 1-tetradecanoyl-sn-glycerol 3-phosphate  (cytosol)
   Genes: SPH21_RS00050 and SPH21_RS14885

27. 1-tetradecanoyl-sn-glycerol 3-phosphate O-acyltransferase (n-C14:0) (rxn08084_c0), EC 2.3.1.51
   H+ + Myristoyl-ACP + 1-tetradecanoyl-sn-glycerol 3-phosphate -> ACP + 1,2-ditetradecanoyl-sn-glycerol 3-phosphate  (cytosol)
   Genes: SPH21_RS17500 and SPH21_RS07800

28. CDP-diacylglycerol synthetase (n-C14:0) (rxn08307_c0), EC 2.7.7.41
   CTP + 1,2-ditetradecanoyl-sn-glycerol 3-phosphate <-> PPi + H+ + CDP-1,2-ditetradecanoylglycerol  (cytosol)
   Genes: SPH21_RS06425

29. Phosphatidylserine syntase (n-C14:0) (rxn09206_c0), EC 2.7.8.8
   L-Serine + CDP-1,2-ditetradecanoylglycerol -> CMP + 2 H+ + phosphatidylserine ditetradecanoyl  (cytosol)
   Genes: SPH21_RS19950

30. Phosphatidylserine decarboxylase (n-C14:0) (rxn09198_c0), EC 4.1.1.65
   2 H+ + phosphatidylserine ditetradecanoyl <-> CO2 + phosphatidylethanolamine ditetradecanoyl  (cytosol)
   Genes: SPH21_RS06735

31. Phosphatidylglycerol synthase (n-C14:0) (rxn09109_c0), EC 2.7.8.5
   Glycerol-3-phosphate + CDP-1,2-ditetradecanoylglycerol <-> CMP + Phosphatidylglycerophosphate ditetradecanoyl  (cytosol)
   Genes: SPH21_RS01865

32. diacylglycerol kinase (n-C14:0) (rxn08295_c0), EC 2.7.1.107
   ATP + 1,2-Diacyl-sn-glycerol ditetradecanoyl <-> ADP + 1,2-ditetradecanoyl-sn-glycerol 3-phosphate  (cytosol)
   Genes: SPH21_RS00200

33. glycerol-3-phosphate acyltransferase (C18:1) (rxn08552_c0), EC 2.3.1.15
   2 H+ + Glycerol-3-phosphate + Octadecenoyl-ACP -> ACP + 1-octadec-11-enoyl-sn-glycerol 3-phosphate  (cytosol)
   Genes: SPH21_RS00050 and SPH21_RS14885

34. 1-octadec-7-enoyl-sn-glycerol 3-phosphate O-acyltransferase (n-C18:1) (rxn08089_c0), EC 2.3.1.51
   H+ + Octadecenoyl-ACP + 1-octadec-11-enoyl-sn-glycerol 3-phosphate -> ACP + 1,2-dioctadec-11-enoyl-sn-glycerol 3-phosphate  (cytosol)
   Genes: SPH21_RS17500 and SPH21_RS07800

35. diacylglycerol kinase (n-C18:1) (rxn08300_c0), EC 2.7.1.107
   ATP + 1,2-Diacyl-sn-glycerol dioctadec-11-enoyl <-> ADP + 1,2-dioctadec-11-enoyl-sn-glycerol 3-phosphate  (cytosol)
   Genes: SPH21_RS00200

36. CDP-diacylglycerol synthetase (n-C18:1) (rxn08312_c0), EC 2.7.7.41
   CTP + 1,2-dioctadec-11-enoyl-sn-glycerol 3-phosphate <-> PPi + H+ + CDP-1,2-dioctadec-11-enoylglycerol  (cytosol)
   Genes: SPH21_RS06425

37. Phosphatidylserine syntase (n-C18:1) (rxn09211_c0), EC 2.7.8.8
   L-Serine + CDP-1,2-dioctadec-11-enoylglycerol -> CMP + 2 H+ + phosphatidylserine dioctadec-11-enoyl  (cytosol)
   Genes: SPH21_RS19950

38. Phosphatidylserine decarboxylase (n-C18:1) (rxn09203_c0), EC 4.1.1.65
   2 H+ + phosphatidylserine dioctadec-11-enoyl <-> CO2 + phosphatidylethanolamine dioctadec-11-enoyl  (cytosol)
   Genes: SPH21_RS06735

39. glycerol-3-phosphate acyltransferase (C14:1) (rxn08548_c0), EC 2.3.1.15
   2 H+ + Glycerol-3-phosphate + Tetradecenoyl-ACP -> ACP + 1-tetradec-7-enoyl-sn-glycerol 3-phosphate  (cytosol)
   Genes: SPH21_RS00050 and SPH21_RS14885

40. 1-tetradec-7-enoyl-sn-glycerol 3-phosphate O-acyltransferase (n-C14:1) (rxn08085_c0), EC 2.3.1.51
   H+ + Tetradecenoyl-ACP + 1-tetradec-7-enoyl-sn-glycerol 3-phosphate -> ACP + 1,2-ditetradec-7-enoyl-sn-glycerol 3-phosphate  (cytosol)
   Genes: SPH21_RS17500 and SPH21_RS07800

41. glycerol-3-phosphate acyltransferase (C16:1) (rxn08550_c0), EC 2.3.1.15
   2 H+ + Glycerol-3-phosphate + Hexadecenoyl-ACP -> ACP + 1-hexadec-9-enoyl-sn-glycerol 3-phosphate  (cytosol)
   Genes: SPH21_RS00050 and SPH21_RS14885

42. 1-hexadec-7-enoyl-sn-glycerol 3-phosphate O-acyltransferase (n-C16:1) (rxn08087_c0), EC 2.3.1.51
   H+ + Hexadecenoyl-ACP + 1-hexadec-9-enoyl-sn-glycerol 3-phosphate -> ACP + 1,2-dihexadec-9-enoyl-sn-glycerol 3-phosphate  (cytosol)
   Genes: SPH21_RS17500 and SPH21_RS07800

43. CDP-diacylglycerol synthetase (n-C16:1) (rxn08310_c0), EC 2.7.7.41
   CTP + 1,2-dihexadec-9-enoyl-sn-glycerol 3-phosphate <-> PPi + H+ + CDP-1,2-dihexadec-9-enoylglycerol  (cytosol)
   Genes: SPH21_RS06425

44. Phosphatidylserine syntase (n-C16:1) (rxn09209_c0), EC 2.7.8.8
   L-Serine + CDP-1,2-dihexadec-9-enoylglycerol -> CMP + 2 H+ + phosphatidylserine dihexadec-9-enoyl  (cytosol)
   Genes: SPH21_RS19950

45. Phosphatidylserine decarboxylase (n-C16:1) (rxn09201_c0), EC 4.1.1.65
   2 H+ + phosphatidylserine dihexadec-9-enoyl <-> CO2 + phosphatidylethanolamine dihexadec-9enoyl  (cytosol)
   Genes: SPH21_RS06735

46. Phosphatidylglycerol synthase (n-C16:1) (rxn09112_c0), EC 2.7.8.5
   Glycerol-3-phosphate + CDP-1,2-dihexadec-9-enoylglycerol <-> CMP + Phosphatidylglycerophosphate dihexadec-9-enoyl  (cytosol)
   Genes: SPH21_RS01865

47. diacylglycerol kinase (n-C16:1) (rxn08298_c0), EC 2.7.1.107
   ATP + 1,2-Diacyl-sn-glycerol dihexadec-9-enoyl <-> ADP + 1,2-dihexadec-9-enoyl-sn-glycerol 3-phosphate  (cytosol)
   Genes: SPH21_RS00200

48. glycerol-3-phosphate acyltransferase (C16:0) (rxn08549_c0), EC 2.3.1.15
   2 H+ + Glycerol-3-phosphate + Palmitoyl-ACP -> ACP + 1-hexadecanoyl-sn-glycerol 3-phosphate  (cytosol)
   Genes: SPH21_RS00050 and SPH21_RS14885

49. 1-hexadecanoyl-sn-glycerol 3-phosphate O-acyltransferase (n-C16:0) (rxn08086_c0), EC 2.3.1.51
   H+ + Palmitoyl-ACP + 1-hexadecanoyl-sn-glycerol 3-phosphate -> ACP + 1,2-dihexadecanoyl-sn-glycerol 3-phosphate  (cytosol)
   Genes: SPH21_RS17500 and SPH21_RS07800

50. diacylglycerol kinase (n-C16:0) (rxn08297_c0), EC 2.7.1.107
   ATP + 1,2-Diacyl-sn-glycerol dihexadecanoyl <-> ADP + 1,2-dihexadecanoyl-sn-glycerol 3-phosphate  (cytosol)
   Genes: SPH21_RS00200

51. CDP-diacylglycerol synthetase (n-C16:0) (rxn08309_c0), EC 2.7.7.41
   CTP + 1,2-dihexadecanoyl-sn-glycerol 3-phosphate <-> PPi + H+ + CDP-1,2-dihexadecanoylglycerol  (cytosol)
   Genes: SPH21_RS06425

52. Phosphatidylserine syntase (n-C16:0) (rxn09208_c0), EC 2.7.8.8
   L-Serine + CDP-1,2-dihexadecanoylglycerol -> CMP + 2 H+ + phosphatidylserine dihexadecanoyl  (cytosol)
   Genes: SPH21_RS19950

53. Phosphatidylserine decarboxylase (n-C16:0) (rxn09200_c0), EC 4.1.1.65
   2 H+ + phosphatidylserine dihexadecanoyl <-> CO2 + phosphatidylethanolamine dihexadecanoyl  (cytosol)
   Genes: SPH21_RS06735

54. sn-Glycero-3-phosphocholine glycerophosphohydrolase (rxn00758_c0), EC 3.1.4.2, 3.1.4.46
   H2O + Glycerophosphocholine -> H+ + Glycerol-3-phosphate + Choline  (cytosol)
   Genes: SPH21_RS08455 and SPH21_RS14435 and SPH21_RS02155 and SPH21_RS09835

55. sn-Glycero-3-phosphoethanolamine glycerophosphohydrolase (rxn01073_c0), EC 3.1.4.2, 3.1.4.46
   H2O + Glycerophosphoethanolamine -> H+ + Glycerol-3-phosphate + Aminoethanol  (cytosol)
   Genes: SPH21_RS08455 and SPH21_RS14435 and SPH21_RS02155 and SPH21_RS09835

Genes: SPH21_RS17500, SPH21_RS07800, SPH21_RS00200, SPH21_RS06425, SPH21_RS19950, SPH21_RS08455, SPH21_RS14435, SPH21_RS02155, SPH21_RS09835, SPH21_RS06735, SPH21_RS19265, SPH21_RS12900, SPH21_RS00050, SPH21_RS14885, SPH21_RS01865